A KEGG organism pathway
Organism: Anaerostipes hadrus (Prokaryotes > Bacteria > Clostridia > Anaerostipes)
The steps and any description are KEGG's general ones. This genome's genes are matched to them by orthology.

## Interactions and regulation (reference wiring, genes placed by orthology)
* Key: -> activation, -| inhibition, => induced expression, =| repressed expression, --- binding, -+- dissociation, ..> indirect effect, -/- lost interaction, ... state change.
* beta-Lactam antibiotics -| CL2_17250 [mrcA]
* beta-Lactam antibiotics -> CL2_19640 [blaR1] group (CL2_19640 [blaR1], CL2_09810 [blaR1], CL2_31340 [blaR1], CL2_11580 [blaR1])
* CL2_19640 [blaR1] group -| CL2_15910 [blaI] group (CL2_15910 [blaI], CL2_11570 [blaI], CL2_18160 [blaI], CL2_09800 [blaI], CL2_19630 [blaI])

## Genes
* CL2_19640: Antirepressor regulating drug resistance, predicted signal transduction N-terminal membrane component [K02172]
* CL2_09810: Antirepressor regulating drug resistance, predicted signal transduction N-terminal membrane component [K02172]
* CL2_31340: Antirepressor regulating drug resistance, predicted signal transduction N-terminal membrane component [K02172]
* CL2_11580: Antirepressor regulating drug resistance, predicted signal transduction N-terminal membrane component [K02172]
* CL2_15910: Predicted transcriptional regulator [K02171]
* CL2_11570: Predicted transcriptional regulator [K02171]
* CL2_18160: Predicted transcriptional regulator [K02171]
* CL2_09800: Predicted transcriptional regulator [K02171]
* CL2_19630: Predicted transcriptional regulator [K02171]
* CL2_17250: Membrane carboxypeptidase/penicillin-binding protein [K05366; EC 2.4.99.28, 3.4.16.4]

The pathway described above: beta-Lactam resistance - Anaerostipes hadrus
KEGG pathway bprl01501
Class: Human Diseases > Drug resistance: antimicrobial
